Clusters of the STRING functional association network
Organism: Pseudomonas koreensis

Mixed, incl. Lipopolysaccharide kinase (Kdo/WaaP) family, and SdiA-regulated: waaF (Lipopolysaccharide heptosyltransferase II); waaC (Lipopolysaccharide heptosyltransferase I); ANH96260.1 (Glucosyltransferase I RfaG); ANH96261.1 (Lipopolysaccharide core heptose(I) kinase RfaP); ANH96262.1 (Heptose kinase); ANH96263.1 (Lipopolysaccharide kinase); ANH96264.1 (Serine/threonine protein kinase); ANH96265.1 (Hypothetical protein); ANH96266.1 (Carbamoyltransferase); ANH96267.1 (Glycosyl transferase); ANH96268.1 (Acetyltransferase); ANH96269.1 (GlcNAc-PI de-N-acetylase); ANH96270.1 (Glycosyltransferase); ANI00896.1 (Glycosyl transferase); A8L59_02400 (Acyltransferase); ANH98068.1 (InaA protein); ANH99367.1 (Hypothetical protein); ANH99731.1 (Hypothetical protein); ANH99732.1 (InaA protein); ANI01008.1 (SAM-dependent methyltransferase); ANH99733.1 (Two-component sensor histidine kinase); ANH99734.1 (DNA-binding response regulator); ANH99735.1 (Sulfatase); ANI00573.1 (DNA-binding protein); ANI00574.1 (DNA-binding protein)
Mixed, incl. Lipopolysaccharide kinase (Kdo/WaaP) family, and SdiA-regulated: waaF (Lipopolysaccharide heptosyltransferase II); waaC (Lipopolysaccharide heptosyltransferase I); ANH96260.1 (Glucosyltransferase I RfaG); ANH96261.1 (Lipopolysaccharide core heptose(I) kinase RfaP); ANH96262.1 (Heptose kinase); ANH96263.1 (Lipopolysaccharide kinase); ANH96264.1 (Serine/threonine protein kinase); ANH96265.1 (Hypothetical protein); ANH96266.1 (Carbamoyltransferase); ANH96267.1 (Glycosyl transferase); ANH96268.1 (Acetyltransferase); ANH96269.1 (GlcNAc-PI de-N-acetylase); ANH96270.1 (Glycosyltransferase); ANI00896.1 (Glycosyl transferase); A8L59_02400 (Acyltransferase); ANH98068.1 (InaA protein); ANH99367.1 (Hypothetical protein); ANI00573.1 (DNA-binding protein); ANI00574.1 (DNA-binding protein)
Lipopolysaccharide kinase (Kdo/WaaP) family, and SdiA-regulated: waaF (Lipopolysaccharide heptosyltransferase II); waaC (Lipopolysaccharide heptosyltransferase I); ANH96260.1 (Glucosyltransferase I RfaG); ANH96261.1 (Lipopolysaccharide core heptose(I) kinase RfaP); ANH96262.1 (Heptose kinase); ANH96263.1 (Lipopolysaccharide kinase); ANH96264.1 (Serine/threonine protein kinase); A8L59_02400 (Acyltransferase); ANH98068.1 (InaA protein); ANH99367.1 (Hypothetical protein); ANI00573.1 (DNA-binding protein); ANI00574.1 (DNA-binding protein)
Lipopolysaccharide kinase (Kdo/WaaP) family, and Lipid A-core heptosyltransferase activity: waaF (Lipopolysaccharide heptosyltransferase II); waaC (Lipopolysaccharide heptosyltransferase I); ANH96260.1 (Glucosyltransferase I RfaG); ANH96261.1 (Lipopolysaccharide core heptose(I) kinase RfaP); ANH96262.1 (Heptose kinase); ANH96263.1 (Lipopolysaccharide kinase); ANH96264.1 (Serine/threonine protein kinase)
SdiA-regulated, and O-Antigen ligase: A8L59_02400 (Acyltransferase); ANH98068.1 (InaA protein); ANH99367.1 (Hypothetical protein); ANI00573.1 (DNA-binding protein); ANI00574.1 (DNA-binding protein)
Mixed, incl. Glycoside metabolic process, and Carbamoyltransferase N-terminus: ANH96266.1 (Carbamoyltransferase); ANH96267.1 (Glycosyl transferase); ANH96268.1 (Acetyltransferase); ANH96269.1 (GlcNAc-PI de-N-acetylase); ANH96270.1 (Glycosyltransferase); ANI00896.1 (Glycosyl transferase)
Mixed, incl. Methyltransferase domain, and Lipopolysaccharide kinase (Kdo/WaaP) family: ANH99731.1 (Hypothetical protein); ANH99732.1 (InaA protein); ANI01008.1 (SAM-dependent methyltransferase); ANH99733.1 (Two-component sensor histidine kinase); ANH99734.1 (DNA-binding response regulator)
Mixed, incl. Transition state regulatory protein AbrB, and Outer membrane porin, OprD family: ANH97082.1 (Hypothetical protein); ANH97083.1 (Tripartite tricarboxylate transporter TctA); ANH97084.1 (Hypothetical protein); ANH97085.1 (Tricarboxylic transporter); ANH97086.1 (Porin)
Mixed, incl. Toxin sequestering activity, and Beta-lactamase activity: ANH97399.1 (Hypothetical protein); ANH97400.1 (Transcriptional regulator); ANH97401.1 (Hypothetical protein); ANH97402.1 (Hypothetical protein); ANH97403.1 (Type IV secretion protein Rhs)
Mixed, incl. Protein import, and Response to water: ANH96979.1 (Zinc chelation protein SecC); ANH96980.1 (Hypothetical protein); ANH96981.1 (Hypothetical protein); ANH96982.1 (Hypothetical protein); ANH96983.1 (Hypothetical protein); ANH96984.1 (Hypothetical protein); ANH96985.1 (Hypothetical protein); ANH96986.1 (Collagen pro alpha-chain precursor)
Mixed, incl. Tetratricopeptide repeat, and Asp/Glu/Hydantoin racemase: murI (Glutamate racemase); ANH99976.1 (Molybdopterin-synthase adenylyltransferase MoeB); prmC (protein-(glutamine-N5) methyltransferase, release factor-specific); prfA (Peptide chain release factor 1); ANH99980.1 (Hypothetical protein); lolB (Lipoprotein localization factor LolB)
Mostly uncharacterized, incl. Bacterial extracellular solute-binding proteins, family 3, and cyclic-di-GMP binding: ANH95845.1 (NADH-flavin reductase); ANH95940.1 (Large adhesive protein); A8L59_01320 (RNA-binding protein); ANH96123.1 (Amino acid ABC transporter substrate-binding protein); ANH96140.1 (Fe-S-oxidoreductase); ANH96204.1 (Cell division protein); ANH96300.1 (Histidine kinase); ANH96732.1 (Polysaccharide deacetylase); ANH96782.1 (preQ0 transporter); ANI00910.1 (Hypothetical protein); ANH96801.1 (formyl-CoA transferase); ANH96802.1 (Hypothetical protein); ANH96825.1 (TetR family transcriptional regulator); ANH96964.1 (Peptide chain release factor RF-3); ANH97044.1 (acyl-CoA dehydrogenase); ANH97061.1 (DUF4917 domain-containing protein); ANH97074.1 (MFS transporter); ANH97169.1 (Hypothetical protein); ANH97170.1 (Hypothetical protein); ANH97299.1 (Cobalamin biosynthesis protein CobQ); ANH97300.1 (Chemotaxis protein CheW); ANH97302.1 (Chemotaxis protein); ANH97426.1 (Hypothetical protein); ANH97427.1 (Hypothetical protein); ANH97498.1 (EstX protein); ANH97529.1 (Amino acid ABC transporter substrate-binding protein); ANH97628.1 (Histidine phosphatase family protein); ANH97825.1 (Hypothetical protein); ANH98330.1 (DNA helicase UvrD); ANH98345.1 (Hypothetical protein); ANH98470.1 (Hypothetical protein); ANH98475.1 (Hypothetical protein); ANH98661.1 (ABC transporter substrate-binding protein); ANH98846.1 (Sigma-54-dependent Fis family transcriptional regulator); ANH98847.1 (Two-component sensor histidine kinase); ANH98848.1 (Electron transporter SenC); ANH98849.1 (Copper oxidase); ANH98853.1 (Curlin); ANH98854.1 (Curlin); ANH99093.1 (Pilus assembly protein); ANH99184.1 (Amino acid ABC transporter substrate-binding protein); ANH99192.1 (Exonuclease); ANH99374.1 (ABC transporter substrate-binding protein); ANH99697.1 (Heme utilization protein); ANH99753.1 (Hypothetical protein); ANI00006.1 (Hypothetical protein); ANI00007.1 (Chromosome partitioning protein); ANI00008.1 (Chromosome partitioning protein ParA); ANI00110.1 (Pilus assembly protein); ANI00160.1 (Hypothetical protein); ANI00201.1 (Peptidase C13); ANI00229.1 (ABC transporter substrate-binding protein); ANI00328.1 (Autotransporter outer membrane beta-barrel domain-containing protein); ANI00338.1 (Hydrolase or acyltransferase); ANI00454.1 (Amino acid ABC transporter substrate-binding protein); ANI00479.1 (Amino acid ABC transporter substrate-binding protein); ANI00546.1 (Histidine kinase); ANI00596.1 (TetR family transcriptional regulator); ANI00678.1 (Adenylate cyclase)
Mostly uncharacterized, incl. cyclic-di-GMP binding, and Curlin associated repeat: ANH95845.1 (NADH-flavin reductase); ANH95940.1 (Large adhesive protein); A8L59_01320 (RNA-binding protein); ANH96204.1 (Cell division protein); ANH96300.1 (Histidine kinase); ANH96732.1 (Polysaccharide deacetylase); ANH96782.1 (preQ0 transporter); ANH96964.1 (Peptide chain release factor RF-3); ANH97044.1 (acyl-CoA dehydrogenase); ANH97061.1 (DUF4917 domain-containing protein); ANH97074.1 (MFS transporter); ANH97169.1 (Hypothetical protein); ANH97170.1 (Hypothetical protein); ANH97299.1 (Cobalamin biosynthesis protein CobQ); ANH97300.1 (Chemotaxis protein CheW); ANH97302.1 (Chemotaxis protein); ANH97426.1 (Hypothetical protein); ANH97427.1 (Hypothetical protein); ANH97498.1 (EstX protein); ANH97628.1 (Histidine phosphatase family protein); ANH97825.1 (Hypothetical protein); ANH98330.1 (DNA helicase UvrD); ANH98345.1 (Hypothetical protein); ANH98470.1 (Hypothetical protein); ANH98475.1 (Hypothetical protein); ANH98846.1 (Sigma-54-dependent Fis family transcriptional regulator); ANH98847.1 (Two-component sensor histidine kinase); ANH98848.1 (Electron transporter SenC); ANH98849.1 (Copper oxidase); ANH98853.1 (Curlin); ANH98854.1 (Curlin); ANH99093.1 (Pilus assembly protein); ANH99184.1 (Amino acid ABC transporter substrate-binding protein); ANH99192.1 (Exonuclease); ANH99697.1 (Heme utilization protein); ANH99753.1 (Hypothetical protein); ANI00006.1 (Hypothetical protein); ANI00007.1 (Chromosome partitioning protein); ANI00008.1 (Chromosome partitioning protein ParA); ANI00110.1 (Pilus assembly protein); ANI00160.1 (Hypothetical protein); ANI00201.1 (Peptidase C13); ANI00328.1 (Autotransporter outer membrane beta-barrel domain-containing protein); ANI00338.1 (Hydrolase or acyltransferase); ANI00546.1 (Histidine kinase); ANI00596.1 (TetR family transcriptional regulator); ANI00678.1 (Adenylate cyclase)
Mostly uncharacterized, incl. Curlin associated repeat, and Leucine-rich repeats, typical (most populated) subfamily: ANH95845.1 (NADH-flavin reductase); ANH95940.1 (Large adhesive protein); A8L59_01320 (RNA-binding protein); ANH96204.1 (Cell division protein); ANH96300.1 (Histidine kinase); ANH96732.1 (Polysaccharide deacetylase); ANH96782.1 (preQ0 transporter); ANH96964.1 (Peptide chain release factor RF-3); ANH97044.1 (acyl-CoA dehydrogenase); ANH97061.1 (DUF4917 domain-containing protein); ANH97074.1 (MFS transporter); ANH97169.1 (Hypothetical protein); ANH97170.1 (Hypothetical protein); ANH97426.1 (Hypothetical protein); ANH97427.1 (Hypothetical protein); ANH97498.1 (EstX protein); ANH97628.1 (Histidine phosphatase family protein); ANH97825.1 (Hypothetical protein); ANH98330.1 (DNA helicase UvrD); ANH98345.1 (Hypothetical protein); ANH98470.1 (Hypothetical protein); ANH98475.1 (Hypothetical protein); ANH98853.1 (Curlin); ANH98854.1 (Curlin); ANH99184.1 (Amino acid ABC transporter substrate-binding protein); ANH99192.1 (Exonuclease); ANH99697.1 (Heme utilization protein); ANI00006.1 (Hypothetical protein); ANI00007.1 (Chromosome partitioning protein); ANI00008.1 (Chromosome partitioning protein ParA); ANI00160.1 (Hypothetical protein); ANI00201.1 (Peptidase C13); ANI00328.1 (Autotransporter outer membrane beta-barrel domain-containing protein); ANI00338.1 (Hydrolase or acyltransferase); ANI00596.1 (TetR family transcriptional regulator)
Mostly uncharacterized, incl. Curlin associated repeat, and Glycolipid biosynthetic process: ANH95845.1 (NADH-flavin reductase); ANH95940.1 (Large adhesive protein); A8L59_01320 (RNA-binding protein); ANH96204.1 (Cell division protein); ANH96300.1 (Histidine kinase); ANH96732.1 (Polysaccharide deacetylase); ANH96782.1 (preQ0 transporter); ANH96964.1 (Peptide chain release factor RF-3); ANH97044.1 (acyl-CoA dehydrogenase); ANH97061.1 (DUF4917 domain-containing protein); ANH97074.1 (MFS transporter); ANH97169.1 (Hypothetical protein); ANH97170.1 (Hypothetical protein); ANH97498.1 (EstX protein); ANH97628.1 (Histidine phosphatase family protein); ANH97825.1 (Hypothetical protein); ANH98330.1 (DNA helicase UvrD); ANH98345.1 (Hypothetical protein); ANH98470.1 (Hypothetical protein); ANH98853.1 (Curlin); ANH98854.1 (Curlin); ANH99697.1 (Heme utilization protein); ANI00006.1 (Hypothetical protein); ANI00007.1 (Chromosome partitioning protein); ANI00008.1 (Chromosome partitioning protein ParA); ANI00160.1 (Hypothetical protein); ANI00201.1 (Peptidase C13); ANI00328.1 (Autotransporter outer membrane beta-barrel domain-containing protein); ANI00338.1 (Hydrolase or acyltransferase); ANI00596.1 (TetR family transcriptional regulator)
Mostly uncharacterized, incl. Curlin associated repeat, and AAA domain: ANH95845.1 (NADH-flavin reductase); ANH95940.1 (Large adhesive protein); A8L59_01320 (RNA-binding protein); ANH96300.1 (Histidine kinase); ANH96782.1 (preQ0 transporter); ANH96964.1 (Peptide chain release factor RF-3); ANH97061.1 (DUF4917 domain-containing protein); ANH97169.1 (Hypothetical protein); ANH97170.1 (Hypothetical protein); ANH97628.1 (Histidine phosphatase family protein); ANH97825.1 (Hypothetical protein); ANH98330.1 (DNA helicase UvrD); ANH98345.1 (Hypothetical protein); ANH98470.1 (Hypothetical protein); ANH98853.1 (Curlin); ANH98854.1 (Curlin); ANH99697.1 (Heme utilization protein); ANI00006.1 (Hypothetical protein); ANI00007.1 (Chromosome partitioning protein); ANI00008.1 (Chromosome partitioning protein ParA); ANI00160.1 (Hypothetical protein); ANI00201.1 (Peptidase C13); ANI00596.1 (TetR family transcriptional regulator)
Mostly uncharacterized, incl. Curlin associated repeat, and AAA domain: ANH95845.1 (NADH-flavin reductase); ANH95940.1 (Large adhesive protein); ANH96300.1 (Histidine kinase); ANH96782.1 (preQ0 transporter); ANH97061.1 (DUF4917 domain-containing protein); ANH97169.1 (Hypothetical protein); ANH97170.1 (Hypothetical protein); ANH97628.1 (Histidine phosphatase family protein); ANH97825.1 (Hypothetical protein); ANH98330.1 (DNA helicase UvrD); ANH98853.1 (Curlin); ANH98854.1 (Curlin); ANH99697.1 (Heme utilization protein); ANI00006.1 (Hypothetical protein); ANI00007.1 (Chromosome partitioning protein); ANI00008.1 (Chromosome partitioning protein ParA); ANI00160.1 (Hypothetical protein); ANI00596.1 (TetR family transcriptional regulator)
Mixed, incl. Curlin associated repeat, and AAA domain: ANH95845.1 (NADH-flavin reductase); ANH95940.1 (Large adhesive protein); ANH96300.1 (Histidine kinase); ANH97061.1 (DUF4917 domain-containing protein); ANH97825.1 (Hypothetical protein); ANH98330.1 (DNA helicase UvrD); ANH98853.1 (Curlin); ANH98854.1 (Curlin); ANH99697.1 (Heme utilization protein); ANI00006.1 (Hypothetical protein); ANI00007.1 (Chromosome partitioning protein); ANI00008.1 (Chromosome partitioning protein ParA); ANI00160.1 (Hypothetical protein)
Mixed, incl. AAA domain, and HDOD domain: ANH96300.1 (Histidine kinase); ANH98330.1 (DNA helicase UvrD); ANI00006.1 (Hypothetical protein); ANI00007.1 (Chromosome partitioning protein); ANI00008.1 (Chromosome partitioning protein ParA)
Curlin associated repeat, and NAD(P)H-binding: ANH95845.1 (NADH-flavin reductase); ANH97061.1 (DUF4917 domain-containing protein); ANH98853.1 (Curlin); ANH98854.1 (Curlin); ANI00160.1 (Hypothetical protein)
Mixed, incl. AAA domain, and Methyl indole-3-acetate esterase activity: ANH96204.1 (Cell division protein); ANH96732.1 (Polysaccharide deacetylase); ANH97074.1 (MFS transporter); ANI00328.1 (Autotransporter outer membrane beta-barrel domain-containing protein); ANI00338.1 (Hydrolase or acyltransferase)
Mixed, incl. cyclic-di-GMP binding, and Cyclase activity: ANH97299.1 (Cobalamin biosynthesis protein CobQ); ANH97300.1 (Chemotaxis protein CheW); ANH97302.1 (Chemotaxis protein); ANH99093.1 (Pilus assembly protein); ANH99753.1 (Hypothetical protein); ANI00110.1 (Pilus assembly protein); ANI00546.1 (Histidine kinase); ANI00678.1 (Adenylate cyclase)
Bacterial extracellular solute-binding proteins, family 3, and Restriction endonuclease type II-like: ANH96123.1 (Amino acid ABC transporter substrate-binding protein); ANH96140.1 (Fe-S-oxidoreductase); ANI00910.1 (Hypothetical protein); ANH96801.1 (formyl-CoA transferase); ANH96802.1 (Hypothetical protein); ANH96825.1 (TetR family transcriptional regulator); ANH97529.1 (Amino acid ABC transporter substrate-binding protein); ANH98661.1 (ABC transporter substrate-binding protein); ANH99374.1 (ABC transporter substrate-binding protein); ANI00229.1 (ABC transporter substrate-binding protein); ANI00454.1 (Amino acid ABC transporter substrate-binding protein); ANI00479.1 (Amino acid ABC transporter substrate-binding protein)
Bacterial extracellular solute-binding proteins, family 3: ANH96123.1 (Amino acid ABC transporter substrate-binding protein); ANH97529.1 (Amino acid ABC transporter substrate-binding protein); ANH99374.1 (ABC transporter substrate-binding protein); ANI00229.1 (ABC transporter substrate-binding protein); ANI00454.1 (Amino acid ABC transporter substrate-binding protein)
Mixed, incl. Regulation of signaling, and 1,4-dihydroxy-2-naphthoyl-CoA thioesterase activity: ANH99453.1 (AI-2E family transporter); ANH99455.1 (Alpha/beta hydrolase); ANH99456.1 (Alpha/beta hydrolase); ANH99457.1 (Esterase); ANH99458.1 (AMP-binding protein); ANH99459.1 (Phosphohistidine phosphatase SixA); ANH99460.1 (Lipase); ANH99462.1 (TonB-dependent receptor); ANH99463.1 (ABC transporter substrate-binding protein); ANH99467.1 (Hypothetical protein)
Mixed, incl. 1,4-dihydroxy-2-naphthoyl-CoA thioesterase activity, and AI-2E family transporter: ANH99453.1 (AI-2E family transporter); ANH99455.1 (Alpha/beta hydrolase); ANH99456.1 (Alpha/beta hydrolase); ANH99457.1 (Esterase); ANH99458.1 (AMP-binding protein)
Mixed, incl. cAMP binding, and tRNA-specific adenosine deaminase activity: ANI00018.1 (Pseudouridine synthase); ANI00019.1 (Hypothetical protein); ANI00021.1 (Hypothetical protein); ANI00022.1 (Hypothetical protein); ANI00023.1 (Competence protein TfoX); ANI00024.1 (cAMP-binding protein)
Mixed, incl. Peptidase family S49, and Fatty acid transport: ANH97382.1 (Long-chain fatty acid transport protein); ANH97383.1 (Hypothetical protein); ANH97384.1 (Hypothetical protein); ANH98476.1 (Protease SohB); ANH98478.1 (SCP-2 family sterol carrier protein); ANI00745.1 (Helicase)
Mixed, incl. Potassium transport, and NusB family: ANH95829.1 (Hypothetical protein); TrkA (Trk system potassium transport protein TrkA); ANH95831.1 (16S rRNA (cytosine(967)-C(5))-methyltransferase); fmt (methionyl-tRNA formyltransferase); def (Peptide deformylase); ANH97212.1 (Potassium transporter TrkH)
Mixed, incl. Putative ATP-dependant zinc protease, and RimK-like ATP-grasp domain: rimK (Ribosomal protein S6 modification protein); ANH96060.1 (Ribosomal protein S6 modification protein); ANH96942.1 (Rossman fold protein, TIGR00730 family); ANH96943.1 (Hypothetical protein); ANH97482.1 (alpha-L-glutamate ligase-like protein); ANH97483.1 (Hypothetical protein); ANH97484.1 (ATP-dependent zinc protease); ANH99480.1 (Arsenate reductase (glutaredoxin)); ANH99481.1 (NAD(P)H:quinone oxidoreductase, type IV); ANH99482.1 (Hypothetical protein); ANI00158.1 (Polyribonucleotide nucleotidyltransferase); fieF (Divalent metal cation transporter FieF); ANI00162.1 (Hypothetical protein); ANI00471.1 (Derived by automated computational analysis using gene prediction meth); ANI00472.1 (Transglycosylase)
Putative ATP-dependant zinc protease, and RimK-like ATP-grasp domain: rimK (Ribosomal protein S6 modification protein); ANH96060.1 (Ribosomal protein S6 modification protein); ANH97482.1 (alpha-L-glutamate ligase-like protein); ANH97483.1 (Hypothetical protein); ANH97484.1 (ATP-dependent zinc protease)
Mixed, incl. Zinc ion homeostasis, and Peptidoglycan catabolic process: ANI00158.1 (Polyribonucleotide nucleotidyltransferase); fieF (Divalent metal cation transporter FieF); ANI00162.1 (Hypothetical protein); ANI00471.1 (Derived by automated computational analysis using gene prediction meth); ANI00472.1 (Transglycosylase)
Mixed, incl. Domain of unknown function (DUF4398), and Calcium: ANH96830.1 (Hypothetical protein); ANH96831.1 (Chromosome partitioning protein ParA); ANH96977.1 (Acyl-homoserine lactone acylase subunit beta); ANH97332.1 (ABC transporter); ANH97333.1 (Serine/threonine protein kinase); ANH97334.1 (Hypothetical protein); ANH97499.1 (Ribonuclease activity regulator protein RraA); ANH97500.1 (CmaX protein); ANH97501.1 (CrfX protein); ANH97502.1 (Transporter); sigX (RNA polymerase subunit sigma); ANH97504.1 (Porin); ANH97587.1 (Chromosome segregation ATPase); ANH97588.1 (Hypothetical protein); ANI00585.1 (Penicillin amidase)
Domain of unknown function (DUF4398): ANH96830.1 (Hypothetical protein); ANH96831.1 (Chromosome partitioning protein ParA); ANH97587.1 (Chromosome segregation ATPase); ANH97588.1 (Hypothetical protein); ANI00585.1 (Penicillin amidase)
Mixed, incl. Cobalt ion transport, and Regulation of cell growth: ANH97499.1 (Ribonuclease activity regulator protein RraA); ANH97500.1 (CmaX protein); ANH97501.1 (CrfX protein); ANH97502.1 (Transporter); sigX (RNA polymerase subunit sigma); ANH97504.1 (Porin)
Mixed, incl. TAM protein secretion complex, and Patatin-like phospholipase: ANH97204.1 (Hypothetical protein); ANH97205.1 (Selenoprotein); ANH97732.1 (Hypothetical protein); ANH97733.1 (GNAT family acetyltransferase); ANH97734.1 (Hypothetical protein); ANH97735.1 (Hypothetical protein)
Mostly uncharacterized, incl. DNA topoisomerase type II (double strand cut, ATP-hydrolyzing) complex, and Positive regulation of single-species biofilm formation: ANH96287.1 (Cytoplasmic protein); cpdA (Phosphodiesterase); ANH96289.1 (Esterase); parE (DNA topoisomerase IV subunit B); ANH96291.1 (DNA topoisomerase IV); ANH96292.1 (Aspartyl protease); parC (DNA topoisomerase IV subunit A); ANH96561.1 (Thymidine phosphorylase); ANH96562.1 (N-acetyl-anhydromuranmyl-L-alanine amidase); ANH96563.1 (Hypothetical protein); ANH96565.1 (Hypothetical protein); ANH96804.1 (Oxidoreductase); ANH96832.1 (Pilin assembly protein); rpoS (RNA polymerase sigma factor RpoS); ANH97089.1 (Histidine kinase); ANH97090.1 (Aminomethyltransferase); ANH97091.1 (Hypothetical protein); ANH97092.1 (Hypothetical protein); ANH99485.1 (Hypothetical protein); ANI00387.1 (Glycine cleavage system protein R); ANI00667.1 (Transcriptional regulator)
Mixed, incl. Ami_2, and ACT domain: ANH96561.1 (Thymidine phosphorylase); ANH96562.1 (N-acetyl-anhydromuranmyl-L-alanine amidase); ANH96563.1 (Hypothetical protein); ANH96565.1 (Hypothetical protein); ANH96804.1 (Oxidoreductase); ANH96832.1 (Pilin assembly protein); ANI00387.1 (Glycine cleavage system protein R)
Mixed, incl. rRNA modification, and Methyltransferase complex: engB (YihA family ribosome biogenesis GTP-binding protein); rlmB (23S rRNA (guanosine(2251)-2'-O)-methyltransferase RlmB); prmA (Hypothetical protein); rlmE (23S rRNA methyltransferase); tilS (tRNA lysidine(34) synthetase TilS); ANH97225.1 (23S rRNA pseudouridylate synthase B); ANH98776.1 (SAM-dependent methyltransferase); truA (tRNA pseudouridine(38,39,40) synthase TruA); cmk (Cytidylate kinase); rlmD (23S rRNA (uracil(1939)-C(5))-methyltransferase); der (Ribosome biogenesis GTPase Der); ANI00062.1 (RNA pseudouridine synthase); obgE (GTPase ObgE); ANI00163.1 (Pseudouridine synthase); A8L59_23150 (Hypothetical protein); rlmH (23S rRNA (pseudouridine(1915)-N(3))-methyltransferase RlmH); rsfS (Ribosome silencing factor); nadD (Nicotinic acid mononucleotide adenylyltransferase); ANI00193.1 (3-methyladenine DNA glycosylase); ANI00194.1 (Phosphoesterase); ANI00485.1 (16S rRNA (uracil(1498)-N(3))-methyltransferase); trmB (tRNA (guanosine(46)-N7)-methyltransferase TrmB); rsmG (16S rRNA (guanine(527)-N(7))-methyltransferase); mnmG (tRNA uridine(34) 5-carboxymethylaminomethyl synthesis enzyme MnmG); mnmE (tRNA uridine(34) 5-carboxymethylaminomethyl synthesis GTPase MnmE)
Mixed, incl. DNA topoisomerase type II (double strand cut, ATP-hydrolyzing) complex, and Calcineurin-like phosphoesterase superfamily domain: cpdA (Phosphodiesterase); ANH96289.1 (Esterase); parE (DNA topoisomerase IV subunit B); ANH96291.1 (DNA topoisomerase IV); ANH96292.1 (Aspartyl protease); parC (DNA topoisomerase IV subunit A)
